RNA processing > RNA 3'-end processing > mRNA polyadenylation > poly(A) RNA polymerase activity > poly(A) RNA polymerase
Avicennia marina, MapMan bin assignment (PLAZA 5.0)

Identifier: 16.3.1.1.1
Parent bin: RNA processing > RNA 3'-end processing > mRNA polyadenylation > poly(A) RNA polymerase activity

Genes assigned to this bin (5):
MSTRG.13561, MSTRG.10165, MSTRG.22634, MSTRG.11022, MSTRG.2206
